L-histidine degradation into L-glutamate in Nesterenkonia natronophila

Class: Amino-acid degradation. Proteins placed by automatic annotation (unreviewed entries).

Sub-pathway: N-formimidoyl-L-glutamate from L-histidine
Step 1 of 3: histidine ammonia-lyase (EC 4.3.1.3). Genes: hutH (D3250_01500, A0A3A4FJJ2)
  L-histidine = trans-urocanate + NH4(+) [RHEA:21232]
Step 2 of 3: urocanate hydratase (EC 4.2.1.49). Genes: hutU (D3250_01485, A0A3A4F2L2)
  4-imidazolone-5-propanoate = trans-urocanate + H2O [RHEA:13101]
Step 3 of 3: imidazolonepropionase (EC 3.5.2.7). Genes: hutI (D3250_01495, A0A3A4FCP7)
  4-imidazolone-5-propanoate + H2O = N-formimidoyl-L-glutamate [RHEA:23660]

Sub-pathway: L-glutamate from N-formimidoyl-L-glutamate (hydrolase route)
Step 1 of 1: formimidoylglutamase (EC 3.5.3.8). Genes: hutG (D3250_01480, A0A3A4F480)
  N-formimidoyl-L-glutamate + H2O = formamide + L-glutamate [RHEA:22492]
